L-histidine biosynthesis in Corynebacterium provencense

Class: Amino-acid biosynthesis. Proteins placed by automatic annotation (unreviewed entries).

Sub-pathway: L-histidine from 5-phospho-alpha-D-ribose 1-diphosphate
Step 1 of 9: ATP phosphoribosyltransferase (EC 2.4.2.17). Genes: hisG (Csp1_14210, A0A2Z3YNQ7)
  1-(5-phospho-beta-D-ribosyl)-ATP + diphosphate = 5-phospho-alpha-D-ribose 1-diphosphate + ATP [RHEA:18473]
Step 2 of 9: phosphoribosyl-ATP diphosphatase (EC 3.6.1.31). Genes: hisE (Csp1_14200, A0A2Z3YR94)
  1-(5-phospho-beta-D-ribosyl)-ATP + H2O = 1-(5-phospho-beta-D-ribosyl)-5'-AMP + diphosphate + H(+) [RHEA:22828]
Step 3 of 9: phosphoribosyl-AMP cyclohydrolase (EC 3.5.4.19); phosphoribosyl-ATP diphosphatase (EC 3.6.1.31). Genes: hisI (Csp1_16030, A0A2Z3YWG8)
  1-(5-phospho-beta-D-ribosyl)-5'-AMP + H2O = 1-(5-phospho-beta-D-ribosyl)-5-[(5-phospho-beta-D-ribosylamino)methylideneamino]imidazole-4-carboxamide [RHEA:20049]
  1-(5-phospho-beta-D-ribosyl)-ATP + H2O = 1-(5-phospho-beta-D-ribosyl)-5'-AMP + diphosphate + H(+) [RHEA:22828]
Step 4 of 9: 1-(5-phosphoribosyl)-5-[(5-phosphoribosylamino)methylideneamino]imidazole-4-carboxamide isomerase (EC 5.3.1.16). Genes: priA_2 (Csp1_16060, A0A2Z3YT58)
  1-(5-phospho-beta-D-ribosyl)-5-[(5-phospho-beta-D-ribosylamino)methylideneamino]imidazole-4-carboxamide = 5-[(5-phospho-1-deoxy-D-ribulos-1-ylimino)methylamino]-1-(5-phospho-beta-D-ribosyl)imidazole-4-carboxamide [RHEA:15469]
Step 5 of 9: imidazole glycerol-phosphate synthase (EC 4.3.2.10). Genes: hisF (Csp1_16040, A0A2Z3YP99)
  5-[(5-phospho-1-deoxy-D-ribulos-1-ylimino)methylamino]-1-(5-phospho-beta-D-ribosyl)imidazole-4-carboxamide + L-glutamine = D-erythro-1-(imidazol-4-yl)glycerol 3-phosphate + 5-amino-1-(5-phospho-beta-D-ribosyl)imidazole-4-carboxamide + L-glutamate + H(+) [RHEA:24793]
Step 5 of 9: imidazole glycerol-phosphate synthase (EC 4.3.2.10); glutaminase (EC 3.5.1.2). Genes: hisH (Csp1_16070, A0A2Z3YRW8)
  5-[(5-phospho-1-deoxy-D-ribulos-1-ylimino)methylamino]-1-(5-phospho-beta-D-ribosyl)imidazole-4-carboxamide + L-glutamine = D-erythro-1-(imidazol-4-yl)glycerol 3-phosphate + 5-amino-1-(5-phospho-beta-D-ribosyl)imidazole-4-carboxamide + L-glutamate + H(+) [RHEA:24793]
  L-glutamine + H2O = L-glutamate + NH4(+) [RHEA:15889]
Step 6 of 9: imidazoleglycerol-phosphate dehydratase (EC 4.2.1.19). Genes: hisB (Csp1_16090, A0A2Z3YYK2)
  D-erythro-1-(imidazol-4-yl)glycerol 3-phosphate = 3-(imidazol-4-yl)-2-oxopropyl phosphate + H2O [RHEA:11040]
Step 7 of 9: histidinol-phosphate transaminase (EC 2.6.1.9). Genes: hisC (Csp1_16100, A0A2Z3YUZ7)
  L-histidinol phosphate + 2-oxoglutarate = 3-(imidazol-4-yl)-2-oxopropyl phosphate + L-glutamate [RHEA:23744]
Step 8 of 9: histidinol-phosphatase (EC 3.1.3.15). Genes: hisN (Csp1_20510, A0A2Z3YNE9)
  L-histidinol phosphate + H2O = L-histidinol + phosphate [RHEA:14465]
Step 9 of 9: histidinol dehydrogenase (EC 1.1.1.23). Genes: hisD (Csp1_16110, A0A2Z3YMW7)
  L-histidinol + 2 NAD(+) + H2O = L-histidine + 2 NADH + 3 H(+) [RHEA:20641]
